Organism: Tarenaya hassleriana
Source: MapMan bin assignment (PLAZA 5.0)

Genes assigned to this bin (1):
- THA.LOC104821036

MapMan bin: DNA damage response > DNA-protein crosslink (DPC) repair > tyrosyl-DNA phosphodiesterase (TDP1)
Identifier: 14.10.1
Parent bin: DNA damage response > DNA-protein crosslink (DPC) repair
